Gut microbiome atlas model msp_0264: Reactions with no subsystem (part 2 of 3)
Organism: Parabacteroides sp. SN4 (metagenomic species pangenome msp_0264)
578 reactions.

179. anteisoheptadecanoyl-1-acylglycerol-3-phosphate O-acyltransferase (rxn10215), EC 2.3.1.51
   fa12coa + 1-anteisoheptadecanoyl-sn-glycerol 3-phosphate -> CoA + 1,2-dianteisoheptadecanoyl-sn-glycerol 3-phosphate  (cytosol)

180. anteisoheptadecanoyl-phosphatidate cytidylyltransferase (rxn10221), EC 2.7.7.41
   CTP + 1,2-dianteisoheptadecanoyl-sn-glycerol 3-phosphate <-> PPi + CDP-1,2-dianteisoheptadecanoylglycerol  (cytosol)

181. anteisoheptadecanoyl-CDPdiacylglycerol-serine O-phosphatidyltransferase (rxn10227), EC 2.7.8.8
   L-Serine + CDP-1,2-dianteisoheptadecanoylglycerol -> CMP + H+ + Dianteisoheptadecanoylphosphatidylserine  (cytosol)

182. anteisoheptadecanoyl-CDPdiacylglycerol:sn-glycerol-3-phosphate 3-phosphatidyltransferase (rxn10260), EC 2.7.8.5
   Glycerol-3-phosphate + CDP-1,2-dianteisoheptadecanoylglycerol -> CMP + Dianteisoheptadecanoylphosphatidylglycerophosphate  (cytosol)

183. anteisoheptadecanoyl-Phosphatidylglycerophosphate phosphohydrolase (rxn10266), EC 3.1.3.27
   H2O + Dianteisoheptadecanoylphosphatidylglycerophosphate -> Phosphate + H+ + Dianteisoheptadecanoylphosphatidylglycerol  (cytosol)

184. isotetradecanoyl-glycerol-3-phosphate O-acyltransferase (rxn10207), EC 2.3.1.15
   Glycerol-3-phosphate + fa1coa -> CoA + 1-isotetradecanoyl-sn-glycerol 3-phosphate  (cytosol)

185. isotetradecanoyl-1-acylglycerol-3-phosphate O-acyltransferase (rxn10216), EC 2.3.1.51
   fa1coa + 1-isotetradecanoyl-sn-glycerol 3-phosphate -> CoA + 1,2-diisotetradecanoyl-sn-glycerol 3-phosphate  (cytosol)

186. isotetradecanoyl-phosphatidate cytidylyltransferase (rxn10222), EC 2.7.7.41
   CTP + 1,2-diisotetradecanoyl-sn-glycerol 3-phosphate <-> PPi + CDP-1,2-diisotetradecanoylglycerol  (cytosol)

187. isotetradecanoyl-CDPdiacylglycerol-serine O-phosphatidyltransferase (rxn10228), EC 2.7.8.8
   L-Serine + CDP-1,2-diisotetradecanoylglycerol -> CMP + H+ + Diisotetradecanoylphosphatidylserine  (cytosol)

188. isotetradecanoyl-CDPdiacylglycerol:sn-glycerol-3-phosphate 3-phosphatidyltransferase (rxn10261), EC 2.7.8.5
   Glycerol-3-phosphate + CDP-1,2-diisotetradecanoylglycerol -> CMP + Diisotetradecanoylphosphatidylglycerophosphate  (cytosol)

189. isotetradecanoyl-Phosphatidylglycerophosphate phosphohydrolase (rxn10267), EC 3.1.3.27
   H2O + Diisotetradecanoylphosphatidylglycerophosphate -> Phosphate + H+ + Diisotetradecanoylphosphatidylglycerol  (cytosol)

190. isopentadecanoyl-glycerol-3-phosphate O-acyltransferase (rxn10208), EC 2.3.1.15
   Glycerol-3-phosphate + fa3coa -> CoA + 1-isopentadecanoyl-sn-glycerol 3-phosphate  (cytosol)

191. isopentadecanoyl-1-acylglycerol-3-phosphate O-acyltransferase (rxn10217), EC 2.3.1.51
   fa3coa + 1-isopentadecanoyl-sn-glycerol 3-phosphate -> CoA + 1,2-diisopentadecanoyl-sn-glycerol 3-phosphate  (cytosol)

192. isopentadecanoyl-phosphatidate cytidylyltransferase (rxn10223), EC 2.7.7.41
   CTP + 1,2-diisopentadecanoyl-sn-glycerol 3-phosphate <-> PPi + CDP-1,2-diisopentadecanoylglycerol  (cytosol)

193. isopentadecanoyl-CDPdiacylglycerol-serine O-phosphatidyltransferase (rxn10229), EC 2.7.8.8
   L-Serine + CDP-1,2-diisopentadecanoylglycerol -> CMP + H+ + Diisopentadecanoylphosphatidylserine  (cytosol)

194. isopentadecanoyl-CDPdiacylglycerol:sn-glycerol-3-phosphate 3-phosphatidyltransferase (rxn10262), EC 2.7.8.5
   Glycerol-3-phosphate + CDP-1,2-diisopentadecanoylglycerol -> CMP + Diisopentadecanoylphosphatidylglycerophosphate  (cytosol)

195. isopentadecanoyl-Phosphatidylglycerophosphate phosphohydrolase (rxn10268), EC 3.1.3.27
   H2O + Diisopentadecanoylphosphatidylglycerophosphate -> Phosphate + H+ + Diisopentadecanoylphosphatidylglycerol  (cytosol)

196. anteisopentadecanoyl-glycerol-3-phosphate O-acyltransferase (rxn10209), EC 2.3.1.15
   Glycerol-3-phosphate + fa4coa -> CoA + 1-anteisopentadecanoyl-sn-glycerol 3-phosphate  (cytosol)

197. anteisopentadecanoyl-1-acylglycerol-3-phosphate O-acyltransferase (rxn10218), EC 2.3.1.51
   fa4coa + 1-anteisopentadecanoyl-sn-glycerol 3-phosphate -> CoA + 1,2-dianteisopentadecanoyl-sn-glycerol 3-phosphate  (cytosol)

198. anteisopentadecanoyl-phosphatidate cytidylyltransferase (rxn10224), EC 2.7.7.41
   CTP + 1,2-dianteisopentadecanoyl-sn-glycerol 3-phosphate <-> PPi + CDP-1,2-dianteisopentadecanoylglycerol  (cytosol)

199. anteisopentadecanoyl-CDPdiacylglycerol-serine O-phosphatidyltransferase (rxn10230), EC 2.7.8.8
   L-Serine + CDP-1,2-dianteisopentadecanoylglycerol -> CMP + H+ + Dianteisopentadecanoylphosphatidylserine  (cytosol)

200. anteisopentadecanoyl-CDPdiacylglycerol:sn-glycerol-3-phosphate 3-phosphatidyltransferase (rxn10263), EC 2.7.8.5
   Glycerol-3-phosphate + CDP-1,2-dianteisopentadecanoylglycerol -> CMP + Dianteisopentadecanoylphosphatidylglycerophosphate  (cytosol)

201. anteisopentadecanoyl-Phosphatidylglycerophosphate phosphohydrolase (rxn10269), EC 3.1.3.27
   H2O + Dianteisopentadecanoylphosphatidylglycerophosphate -> Phosphate + H+ + Dianteisopentadecanoylphosphatidylglycerol  (cytosol)

202. isohexadecanoyl-glycerol-3-phosphate O-acyltransferase (rxn10210), EC 2.3.1.15
   Glycerol-3-phosphate + fa6coa -> CoA + 1-isohexadecanoyl-sn-glycerol 3-phosphate  (cytosol)

203. isohexadecanoyl-1-acylglycerol-3-phosphate O-acyltransferase (rxn10219), EC 2.3.1.51
   fa6coa + 1-isohexadecanoyl-sn-glycerol 3-phosphate -> CoA + 1,2-diisohexadecanoyl-sn-glycerol 3-phosphate  (cytosol)

204. isohexadecanoyl-phosphatidate cytidylyltransferase (rxn10225), EC 2.7.7.41
   CTP + 1,2-diisohexadecanoyl-sn-glycerol 3-phosphate <-> PPi + CDP-1,2-diisohexadecanoylglycerol  (cytosol)

205. isohexadecanoyl-CDPdiacylglycerol-serine O-phosphatidyltransferase (rxn10231), EC 2.7.8.8
   L-Serine + CDP-1,2-diisohexadecanoylglycerol -> CMP + H+ + Diisohexadecanoylphosphatidylserine  (cytosol)

206. isohexadecanoyl-CDPdiacylglycerol:sn-glycerol-3-phosphate 3-phosphatidyltransferase (rxn10264), EC 2.7.8.5
   Glycerol-3-phosphate + CDP-1,2-diisohexadecanoylglycerol -> CMP + Diisohexadecanoylphosphatidylglycerophosphate  (cytosol)

207. isohexadecanoyl-Phosphatidylglycerophosphate phosphohydrolase (rxn10270), EC 3.1.3.27
   H2O + Diisohexadecanoylphosphatidylglycerophosphate -> Phosphate + H+ + Diisohexadecanoylphosphatidylglycerol  (cytosol)

208. myristoyl-1-acylglycerol-3-phosphate O-acyltransferase (rxn10212), EC 2.3.1.51
   Myristoyl-CoA + 1-tetradecanoyl-sn-glycerol 3-phosphate -> CoA + 1,2-ditetradecanoyl-sn-glycerol 3-phosphate  (cytosol)

209. Phospholipase A2 (phosphatidate, n-C14:0) (periplasm) (rxn09145), EC 3.1.1.4
   H2O + 1,2-ditetradecanoyl-sn-glycerol 3-phosphate -> H+ + Myristic acid + 1-tetradecanoyl-sn-glycerol 3-phosphate  (cytosol)

210. palmitoyl-1-acylglycerol-3-phosphate O-acyltransferase (rxn10211), EC 2.3.1.51
   Palmitoyl-CoA + 1-hexadecanoyl-sn-glycerol 3-phosphate -> CoA + 1,2-dihexadecanoyl-sn-glycerol 3-phosphate  (cytosol)

211. Phospholipase A2 (phosphatidate, n-C16:0) (periplasm) (rxn09147), EC 3.1.1.4
   H2O + 1,2-dihexadecanoyl-sn-glycerol 3-phosphate -> H+ + Palmitate + 1-hexadecanoyl-sn-glycerol 3-phosphate  (cytosol)

212. Phospholipase A2 (phosphatidate, n-C18:0) (periplasm) (rxn09149), EC 3.1.1.4
   H2O + 1,2-dioctadecanoyl-sn-glycerol 3-phosphate -> H+ + ocdca + 1-octadecanoyl-sn-glycerol 3-phosphate  (cytosol)

213. Lysophospholipase L1 (2-acylglycerophosphotidate, n-C18:0) (periplasm) (rxn08801), EC 3.1.1.5
   H2O + 1-octadecanoyl-sn-glycerol 3-phosphate -> H+ + Glycerol-3-phosphate + ocdca  (cytosol)

214. Lysophospholipase L2 (2-acylglycerophosphoglycerol, n-C18:0) (rxn08850), EC 3.1.1.5
   H2O + 2-Acyl-sn-glycero-3-phosphoglycerol octadecanoyl -> H+ + ocdca + Glycerophosphoglycerol  (cytosol)

215. Phospholipase A2 (phosphatidylglycerol, n-C18:0) (periplasm) (rxn09163), EC 3.1.1.4
   H2O + Phosphatidylglycerol dioctadecanoyl -> H+ + ocdca + 1-Acyl-sn-glycero-3-phosphoglycerol octadecanoyl  (cytosol)

216. Lysophospholipase L1 (2-acylglycerophosphoglycerol, n-C18:0) (periplasm) (rxn08815), EC 3.1.1.5
   H2O + 1-Acyl-sn-glycero-3-phosphoglycerol octadecanoyl -> H+ + ocdca + Glycerophosphoglycerol  (cytosol)

217. Phosphatidylserine syntase (n-C18:0) (rxn09210), EC 2.7.8.8
   L-Serine + CDP-1,2-dioctadecanoylglycerol -> CMP + H+ + phosphatidylserine dioctadecanoyl  (cytosol)

218. Phosphatidylserine decarboxylase (n-C18:0) (rxn09202), EC 4.1.1.65
   2 H+ + phosphatidylserine dioctadecanoyl <-> CO2 + phosphatidylethanolamine dioctadecanoyl  (cytosol)

219. Phospholipase A1 (phosphatidylethanolamine, n-C18:0) (periplasm) (rxn09135), EC 3.1.1.32
   H2O + phosphatidylethanolamine dioctadecanoyl -> H+ + ocdca + 2-Acyl-sn-glycero-3-phosphoethanolamine (n-C18:0)  (cytosol)

220. Lysophospholipase L2 (2-acylglycerophosphoethanolamine, n-C18:0) (rxn08843), EC 3.1.1.5
   H2O + 2-Acyl-sn-glycero-3-phosphoethanolamine (n-C18:0) -> H+ + Glycerophosphoethanolamine + ocdca  (cytosol)

221. Phospholipase A2 (phosphatidate, n-C16:1) (periplasm) (rxn09148), EC 3.1.1.4
   H2O + 1,2-dihexadec-9-enoyl-sn-glycerol 3-phosphate -> H+ + hexadecenoate + 1-hexadec-9-enoyl-sn-glycerol 3-phosphate  (cytosol)

222. Lysophospholipase L1 (2-acylglycerophosphotidate, n-C16:1) (periplasm) (rxn08800), EC 3.1.1.5
   H2O + 1-hexadec-9-enoyl-sn-glycerol 3-phosphate -> H+ + Glycerol-3-phosphate + hexadecenoate  (cytosol)

223. Lysophospholipase L1 (2-acylglycerophosphotidate, n-C14:1) (periplasm) (rxn08798), EC 3.1.1.5
   H2O + 1-tetradec-7-enoyl-sn-glycerol 3-phosphate -> H+ + Glycerol-3-phosphate + tetradecenoate  (cytosol)

224. CDP-diacylglycerol synthetase (n-C18:1) (rxn08312), EC 2.7.7.41
   CTP + 1,2-dioctadec-11-enoyl-sn-glycerol 3-phosphate <-> PPi + CDP-1,2-dioctadec-11-enoylglycerol  (cytosol)

225. Phosphatidylserine syntase (n-C18:1) (rxn09211), EC 2.7.8.8
   L-Serine + CDP-1,2-dioctadec-11-enoylglycerol -> CMP + H+ + phosphatidylserine dioctadec-11-enoyl  (cytosol)

226. Phosphatidylserine decarboxylase (n-C18:1) (rxn09203), EC 4.1.1.65
   2 H+ + phosphatidylserine dioctadec-11-enoyl <-> CO2 + phosphatidylethanolamine dioctadec-11-enoyl  (cytosol)

227. Phospholipase A1 (phosphatidylethanolamine, n-C18:1) (periplasm) (rxn09136), EC 3.1.1.32
   H2O + phosphatidylethanolamine dioctadec-11-enoyl -> H+ + octadecenoate + 2-Acyl-sn-glycero-3-phosphoethanolamine octadec-11-enoyl  (cytosol)

228. Lysophospholipase L2 (2-acylglycerophosphoethanolamine, n-C18:1) (rxn08844), EC 3.1.1.5
   H2O + 2-Acyl-sn-glycero-3-phosphoethanolamine octadec-11-enoyl -> H+ + Glycerophosphoethanolamine + octadecenoate  (cytosol)

229. Phospholipase A2 (phosphatidylethanolamine, n-C18:1) (periplasm) (rxn09157), EC 3.1.1.4
   H2O + phosphatidylethanolamine dioctadec-11-enoyl -> H+ + L-2-Lysophosphatidylethanolamine + octadecenoate  (cytosol)

230. Phospholipase A1 (phosphatidate, n-C18:1) (periplasm) (rxn09129), EC 3.1.1.32
   H2O + 1,2-dioctadec-11-enoyl-sn-glycerol 3-phosphate -> H+ + octadecenoate + 2-octadec-11-enoyl-sn-glycerol 3-phosphate  (cytosol)

231. Lysophospholipase L2 (2-acylglycerophosphotidate, n-C18:1) (rxn08823), EC 3.1.1.5
   H2O + 2-octadec-11-enoyl-sn-glycerol 3-phosphate -> H+ + Glycerol-3-phosphate + octadecenoate  (cytosol)

232. Phospholipase A2 (phosphatidate, n-C18:1) (periplasm) (rxn09150), EC 3.1.1.4
   H2O + 1,2-dioctadec-11-enoyl-sn-glycerol 3-phosphate -> H+ + octadecenoate + 1-octadec-11-enoyl-sn-glycerol 3-phosphate  (cytosol)

233. CDP-diacylglycerol synthetase (n-C14:1) (rxn08308), EC 2.7.7.41
   CTP + 1,2-ditetradec-7-enoyl-sn-glycerol 3-phosphate <-> PPi + CDP-1,2-ditetradec-7-enoylglycerol  (cytosol)

234. Phosphatidylserine syntase (n-C14:1) (rxn09207), EC 2.7.8.8
   L-Serine + CDP-1,2-ditetradec-7-enoylglycerol -> CMP + H+ + phosphatidylserine ditetradec-7-enoyl  (cytosol)

235. Phosphatidylserine decarboxylase (n-C14:1) (rxn09199), EC 4.1.1.65
   2 H+ + phosphatidylserine ditetradec-7-enoyl <-> CO2 + phosphatidylethanolamine ditetradec-7-enoyl  (cytosol)

236. Phospholipase A1 (phosphatidylethanolamine, n-C14:1) (periplasm) (rxn09132), EC 3.1.1.32
   H2O + phosphatidylethanolamine ditetradec-7-enoyl -> H+ + tetradecenoate + 2-Acyl-sn-glycero-3-phosphoethanolamine tetradec-7-enoyl  (cytosol)

237. Lysophospholipase L2 (2-acylglycerophosphoethanolamine, n-C14:1) (rxn08840), EC 3.1.1.5
   H2O + 2-Acyl-sn-glycero-3-phosphoethanolamine tetradec-7-enoyl -> H+ + Glycerophosphoethanolamine + tetradecenoate  (cytosol)

238. Phospholipase A2 (phosphatidylethanolamine, n-C14:1) (periplasm) (rxn09153), EC 3.1.1.4
   H2O + phosphatidylethanolamine ditetradec-7-enoyl -> H+ + tetradecenoate + 1-Acyl-sn-glycero-3-phosphoethanolamine tetradec-7-enoyl  (cytosol)

239. Lysophospholipase L1 (2-acylglycerophosphoethanolamine, n-C14:1) (periplasm) (rxn08805), EC 3.1.1.5
   H2O + 1-Acyl-sn-glycero-3-phosphoethanolamine tetradec-7-enoyl -> H+ + Glycerophosphoethanolamine + tetradecenoate  (cytosol)

240. Phospholipase A1 (phosphatidate, n-C14:1) (periplasm) (rxn09125), EC 3.1.1.32
   H2O + 1,2-ditetradec-7-enoyl-sn-glycerol 3-phosphate -> H+ + tetradecenoate + 2-tetradec-7-enoyl-sn-glycerol 3-phosphate  (cytosol)

241. Lysophospholipase L2 (2-acylglycerophosphotidate, n-C14:1) (rxn08819), EC 3.1.1.5
   H2O + 2-tetradec-7-enoyl-sn-glycerol 3-phosphate -> H+ + Glycerol-3-phosphate + tetradecenoate  (cytosol)

242. Phospholipase A2 (phosphatidate, n-C14:1) (periplasm) (rxn09146), EC 3.1.1.4
   H2O + 1,2-ditetradec-7-enoyl-sn-glycerol 3-phosphate -> H+ + tetradecenoate + 1-tetradec-7-enoyl-sn-glycerol 3-phosphate  (cytosol)

243. 1-tetradecanoyl-sn-glycerol 3-phosphate O-acyltransferase (n-C12:0) (rxn08083), EC 2.3.1.51
   Dodecanoyl-ACP + 1-dodecanoyl-sn-glycerol 3-phosphate -> ACP + 1,2-didodecanoyl-sn-glycerol 3-phosphate  (cytosol)

244. Phospholipase A1 (phosphatidate, n-C12:0) (periplasm) (rxn09123), EC 3.1.1.32
   H2O + 1,2-didodecanoyl-sn-glycerol 3-phosphate -> H+ + ddca + 2-dodecanoyl-sn-glycerol 3-phosphate  (cytosol)

245. Lysophospholipase L2 (2-acylglycerophosphotidate, n-C12:0) (rxn08817), EC 3.1.1.5
   H2O + 2-dodecanoyl-sn-glycerol 3-phosphate -> H+ + Glycerol-3-phosphate + ddca  (cytosol)

246. Phospholipase A2 (phosphatidate, n-C12:0) (periplasm) (rxn09144), EC 3.1.1.4
   H2O + 1,2-didodecanoyl-sn-glycerol 3-phosphate -> H+ + ddca + 1-dodecanoyl-sn-glycerol 3-phosphate  (cytosol)

247. Lysophospholipase L1 (2-acylglycerophosphotidate, n-C12:0) (periplasm) (rxn08796), EC 3.1.1.5
   H2O + 1-dodecanoyl-sn-glycerol 3-phosphate -> H+ + Glycerol-3-phosphate + ddca  (cytosol)

248. Phospholipase A2 (phosphatidylglycerol, n-C12:0) (periplasm) (rxn09158), EC 3.1.1.4
   H2O + Phosphatidylglycerol didodecanoyl -> H+ + ddca + 1-Acyl-sn-glycero-3-phosphoglycerol dodecanoyl  (cytosol)

249. Lysophospholipase L1 (2-acylglycerophosphoglycerol, n-C12:0) (periplasm) (rxn08810), EC 3.1.1.5
   H2O + 1-Acyl-sn-glycero-3-phosphoglycerol dodecanoyl -> H+ + ddca + Glycerophosphoglycerol  (cytosol)

250. Phosphatidylserine syntase (n-C12:0) (rxn09205), EC 2.7.8.8
   L-Serine + CDP-1,2-didodecanoylglycerol -> CMP + H+ + phosphatidylserine didodecanoyl  (cytosol)

251. Phosphatidylserine decarboxylase (n-C12:0) (rxn09197), EC 4.1.1.65
   2 H+ + phosphatidylserine didodecanoyl <-> CO2 + phosphatidylethanolamine didodecanoyl  (cytosol)

252. Phospholipase A1 (phosphatidylethanolamine, n-C12:0) (periplasm) (rxn09130), EC 3.1.1.32
   H2O + phosphatidylethanolamine didodecanoyl -> H+ + ddca + 2-Acyl-sn-glycero-3-phosphoethanolamine dodecanoyl  (cytosol)

253. Lysophospholipase L2 (2-acylglycerophosphoethanolamine, n-C12:0) (rxn08838), EC 3.1.1.5
   H2O + 2-Acyl-sn-glycero-3-phosphoethanolamine dodecanoyl -> H+ + Glycerophosphoethanolamine + ddca  (cytosol)

254. Phospholipase A2 (phosphatidylethanolamine, n-C12:0) (periplasm) (rxn09151), EC 3.1.1.4
   H2O + phosphatidylethanolamine didodecanoyl -> H+ + ddca + 1-Acyl-sn-glycero-3-phosphoethanolamine dodecanoyl  (cytosol)

255. Lysophospholipase L1 (2-acylglycerophosphoethanolamine, n-C12:0) (periplasm) (rxn08803), EC 3.1.1.5
   H2O + 1-Acyl-sn-glycero-3-phosphoethanolamine dodecanoyl -> H+ + Glycerophosphoethanolamine + ddca  (cytosol)

256. ribonucleoside-triphosphate reductase (CTP) (flavodoxin) (rxn09237)
   CTP + flavodoxin (reduced) <-> H2O + dCTP + flavodoxin (oxidized)  (cytosol)

257. flavodoxin reductase (NADPH) (rxn08519), EC 1.18.1.2
   NADPH + H+ + flavodoxin (oxidized) <-> NADP + flavodoxin (reduced)  (cytosol)

258. ribonucleoside-triphosphate reductase (ATP) (flavodoxin) (rxn09235)
   ATP + flavodoxin (reduced) <-> H2O + dATP + flavodoxin (oxidized)  (cytosol)

259. rxn90003, EC 2.7.2.3
   H+ + dATP + 3-Phosphoglycerate <-> dADP + 1,3-Bisphospho-D-glycerate  (cytosol)

260. rxn90002, EC 2.7.2.3
   H+ + 3-Phosphoglycerate + dGTP <-> 1,3-Bisphospho-D-glycerate + dGDP  (cytosol)

261. mevalonate kinase (ctp) (rxn09616), EC 2.7.1.36
   CTP + Mevalonic acid -> CDP + 5-phosphomevalonate  (cytosol)

262. phosphopantothenate-cysteine ligase (rxn10003), EC 6.3.2.5
   CTP + L-Cysteine + 4-phosphopantothenate -> Phosphate + H+ + CDP + (R)-4'-Phosphopantothenoyl-L-cysteine  (cytosol)

263. D-xylulose-5-phosphate:thiamin diphosphate (rxn04676), EC 2.2.1.1, 2.2.1.3
   TPP + D-Xylulose5-phosphate <-> Glyceraldehyde3-phosphate + 2-(1,2-Dihydroxyethyl)-TPP  (cytosol)

264. D-Sedoheptulose-7-phosphate:thiamin diphosphate (rxn04678), EC 2.2.1.1
   TPP + Sedoheptulose7-phosphate <-> ribose-5-phosphate + 2-(1,2-Dihydroxyethyl)-TPP  (cytosol)

265. Acetyl-CoA:glycine C-acetyltransferase (rxn00273), EC 2.3.1.29
   CoA + 2-Amino-acetoacetate -> Acetyl-CoA + Glycine  (cytosol)

266. Glycodeoxycholate amidohydrolase (rxn03094), EC 3.5.1.24
   H2O + Glycodeoxycholate <-> Glycine + Deoxycholate  (cytosol)

267. aminopeptidase (pro-gly) (rxn08133), EC 3.4.11.2
   H2O + L-Prolinylglycine <-> Glycine + L-Proline  (cytosol)

268. thiazole phosphate synthesis (xylulose 5-phosphate), yeast-specific (rxn09631)
   Glycine + H+ + L-Cysteine + D-Xylulose5-phosphate + O-Acetyl-L-homoserine -> 3 H2O + CO2 + NH3 + Pyruvate + Acetate + GABA + 4-Methyl-5--2-phosphoethyl-thiazole  (cytosol)

269. proline oxidase (rxn13741), EC 1.5.1.2
   L-Proline + Ubiquinone-8 -> H+ + 1-Pyrroline-5-carboxylate + Ubiquinol-8  (cytosol)

270. Taurodeoxycholate amidohydrolase (rxn03095), EC 3.5.1.24
   H2O + Taurodeoxycholate <-> Taurine + Deoxycholate  (cytosol)

271. D-Mannose-6-phosphate ketol-isomerase (rxn00559), EC 5.3.1.8
   D-mannose-6-phosphate <-> D-fructose-6-phosphate  (cytosol)

272. Pyrophosphate:D-fructose-6-phosphate 1-phosphotransferase (rxn00551), EC 2.7.1.90
   PPi + D-fructose-6-phosphate -> Phosphate + H+ + D-fructose-1,6-bisphosphate  (cytosol)

273. D-Glucose-6-phosphate ketol-isomerase (rxn00558), EC 5.3.1.9
   D-glucose-6-phosphate <-> D-fructose-6-phosphate  (cytosol)

274. trans-1,2-dihydrobenzene-1,2-diol:NADP+ oxidoreductase (rxn00585), EC 1.3.1.20
   NADP + trans-1,2-Dihydrobenzene-1,2-diol -> NADPH + H+ + Catechol  (cytosol)

275. 1L-myo-Inositol-1-phosphate lyase (isomerizing) (rxn00609), EC 5.5.1.4
   Inositol 1-phosphate <-> D-glucose-6-phosphate  (cytosol)

276. Glycerophosphodiester glycerophosphohydrolase (rxn00622), EC 3.1.4.46
   H2O + Glycerophosphodiester -> Alcohol + Glycerol-3-phosphate  (cytosol)

277. thiol-containing-reductant:hydroperoxide oxidoreductase (rxn12013), EC 1.11.1.15
   H2O + Alcohol + R-S-S-R -> 2 RSH + ROOH  (cytosol)

278. thiol-containing-reductant:hydroperoxide oxidoreductase (rxn07199), EC 1.11.1.15
   2 RSH + ROOH <-> H2O + ROH + R-S-S-R  (cytosol)

279. 2-Methyl-3-oxopropanoate:NAD+ oxidoreductase (CoA-propanoylating) (rxn00671), EC 1.2.1.27
   NAD + CoA + 3-Oxo-2-methylpropanoate -> NADH + CO2 + Propionyl-CoA  (cytosol)

280. Glycerone phosphate phosphohydrolase (alkaline optimum) (rxn00743), EC 3.1.3.1
   H2O + Glycerone-phosphate -> Phosphate + H+ + Glycerone  (cytosol)

281. Dethiobiotin:sulfur sulfurtransferase (rxn00796), EC 2.8.1.6
   2 S + Dethiobiotin -> BIOT + H2S  (cytosol)

282. Biotin:apo-[acetyl-CoA:carbondioxide ligase (ADP-forming)] ligase (rxn06726), EC 6.3.4.15
   ATP + H+ + BIOT + Apo-[acetyl-CoA carboxylase] -> PPi + AMP + Holo-[acetyl-CoA carboxylase]  (cytosol)

283. protein N6-(octanoyl)lysine:sulfur sulfurtransferase (rxn07581), EC 2.8.1.8
   2 S-Adenosyl-L-methionine + 2 H2S + Protein N6-(octanoyl)lysine -> 2 L-Methionine + 2 5'-Deoxyadenosine + Protein N6-(lipoyl)lysine  (cytosol)

284. Formate acetyltransferase-glycine (rxn06768), EC 1.97.1.4
   S-Adenosyl-L-methionine + Dihydroflavodoxin + [Formate C-acetyltransferase]-glycine <-> L-Methionine + 5'-Deoxyadenosine + Flavodoxin semiquinone + [Formate C-acetyltransferase]-glycin-2-yl radical  (cytosol)

285. L-methionine:thioredoxin-disulfide S-oxidoreductase (rxn07437), EC 1.8.4.11, 1.8.4.13
   H2O + L-Methionine + trdox <-> trdrd + L-Methionine (S)-S-oxide  (cytosol)

286. cysteine synthase (Thiosulfate) (rxn05733), EC 4.2.99.8, 2.5.1.47, 2.5.1.49
   H2S2O3 + O-Acetyl-L-serine + trdrd -> Acetate + Sulfite + L-Cysteine + trdox  (cytosol)

287. O-Succinyl-L-homoserine succinate-lyase (adding cysteine) (rxn01816), EC 2.5.1.48, 4.2.99.9
   Succinate + Cystathionine <-> L-Cysteine + O-Succinyl-L-homoserine  (cytosol)

288. peptide-L-methionine:thioredoxin-disulfide S-oxidoreductase (rxn06595), EC 1.8.4.11
   H2O + trdox + Peptide-L-methionine <-> trdrd + Peptide-L-methionine (S)-S-oxide  (cytosol)

289. 2'-Deoxyribonucleoside diphosphate:oxidized-thioredoxin (rxn06641), EC 1.17.4.1
   trdrd + Ribonucleoside diphosphate -> H2O + 2'-Deoxyribonucleoside diphosphate + trdox  (cytosol)

290. peptide-methionine:thioredoxin-disulfide S-oxidoreductase (rxn07438), EC 1.8.4.12
   H2O + trdox + Peptide-L-methionine <-> trdrd + Peptide-L-methionine (R)-S-oxide  (cytosol)

291. 2'-Deoxyribonucleoside triphosphate:oxydized-thioredoxin (rxn06648), EC 1.17.4.2
   Ribonucleoside triphosphate + trdrd -> H2O + 2'-Deoxyribonucleoside triphosphate + trdox  (cytosol)

292. L-methionine:thioredoxin-disulfide S-oxidoreductase [L-methionine (rxn07439), EC 1.8.4.14
   H2O + L-Methionine + trdox <-> trdrd + L-Methionine (R)-S-oxide  (cytosol)

293. acetyl-phosphate trimethylamine:thioredoxin disulfide (rxn11678), EC 1.21.4.4
   Phosphate + 2 H+ + BET + trdrd -> H2O + Acetylphosphate + (CH3)3N + trdox  (cytosol)

294. D-Galactose:NAD+ 1-oxidoreductase (rxn00809), EC 1.1.1.21
   NADH + Dulcose -> NAD + 3 H+ + Galactose  (cytosol)

295. D-Galactose:oxygen 6-oxidoreductase (rxn00815), EC 1.1.3.9
   O2 + Galactose -> H2O2 + D-galacto-Hexodialdose  (cytosol)

296. aldose-1-epimerase (rxn08582), EC 5.1.3.3
   beta D-Galactose <-> Galactose  (cytosol)

297. D-Galactose:NADP+ 1-oxidoreductase (rxn00811), EC 1.1.1.21
   NADPH + Dulcose -> NADP + 3 H+ + Galactose  (cytosol)

298. sn-Glycero-3-phospho-1-inositol glycerophosphohydrolase (rxn00889), EC 3.1.4.44, 3.1.4.46
   H2O + sn-glycero-3-Phospho-1-inositol -> Glycerol-3-phosphate + L-Inositol  (cytosol)

299. Phenol sulfate sulfohydrolase (rxn00925), EC 3.1.6.1
   H2O + Arylsulfate -> Sulfate + H+ + Phenol  (cytosol)

300. Sulfate adenyltransferase (rxn09240), EC 2.7.7.4
   H2O + ATP + GTP + Sulfate -> Phosphate + PPi + GDP + APS  (cytosol)

301. S-(5-deoxy-D-ribos-5-yl)-L-homocysteine homocysteine-lyase (rxn00955), EC 4.4.1.21
   H2O + S-Ribosylhomocysteine -> D-Ribose + Homocysteine  (cytosol)

302. citrate hydro-lyase (rxn00973), EC 4.2.1.3
   Citrate <-> Isocitrate  (cytosol)

303. ATP:cellobiose 6-phosphotransferase (rxn01049), EC 2.7.1.85
   ATP + CELB -> ADP + cellobiose 6-phoshate  (cytosol)

304. 6-Phospho-beta-D-glucosyl-(1,4)-D-gluxose glucohydrolase (rxn00608), EC 3.2.1.86
   H2O + cellobiose 6-phoshate -> D-Glucose + D-glucose-6-phosphate  (cytosol)

305. xylose isomerase (rxn00223), EC 5.3.1.5
   D-Glucose <-> D-Fructose  (cytosol)

306. ATP:D-fructose 6-phosphotransferase (rxn00547), EC 2.7.1.1, 2.7.1.4
   ATP + D-Fructose -> ADP + D-fructose-6-phosphate  (cytosol)

307. Amylomaltase (maltohexaose) (rxn08129), EC 2.4.1.25
   Maltose + Maltohexaose <-> D-Glucose + Maltoheptaose  (cytosol)

308. Glucokinase (rxn09502), EC 2.7.1.2
   ATP + D-Glucose -> ADP + beta-D-Glucose 6-phosphate  (cytosol)

309. beta-glucosidase (methyl-alpha-D-glucoside) (rxn09978), EC 3.2.1.21
   H2O + alpha-Methyl-D-glucoside <-> D-Glucose + Methanol  (cytosol)

310. beta-glucosidase (rxn09979), EC 3.2.1.21
   H2O + beta-Methylglucoside <-> D-Glucose + Methanol  (cytosol)

311. Protein-L-glutamate-O4-methyl-ester acylhydrolase (rxn06196), EC 3.1.1.61
   H2O + Protein glutamate methyl ester <-> H+ + Methanol + Protein glutamate  (cytosol)

312. S-Adenosyl-L-methionine:protein-L-glutamate O-methyltransferase (rxn06195), EC 2.1.1.80
   S-Adenosyl-L-methionine + Protein glutamate -> S-Adenosyl-homocysteine + Protein glutamate methyl ester  (cytosol)

313. Lactose 6-phosphate galactohydrolase (rxn01228), EC 3.2.1.23
   H2O + Lactose-6-phosphate -> Phosphate + H+ + LACT  (cytosol)

314. Lactose galactohydrolase (rxn00816), EC 3.2.1.108, 3.2.1.23
   H2O + LACT -> D-Glucose + Galactose  (cytosol)

315. butanoate:NAD+ delta2-oxidoreductase (rxn01237), EC 1.3.1.31
   NADH + H+ + 2-Butenoate -> NAD + Butyrate  (cytosol)

316. Isomaltose 6-alpha-D-glucanohydrolase (rxn01259), EC 3.2.1.10
   H2O + Brachiose -> 2 D-Glucose  (cytosol)

317. N-Acyl-O-acetylneuraminate O-acetylesterase (rxn01321), EC 3.1.1.53
   H2O + N-Acetyl-O-acetylneuraminate -> Acetate + H+ + Neu5Ac  (cytosol)

318. N-Sulfo-D-glucosamine sulfohydrolase (rxn01441), EC 3.10.1.1
   H2O + N-Sulfo-D-glucosamine -> Sulfate + GLUM  (cytosol)

319. 3-Hydroxy-2-methylpropanoate:NAD+ oxidoreductase (rxn01480), EC 1.1.1.31, 1.1.1.35
   NADH + H+ + 3-Oxo-2-methylpropanoate -> NAD + 3-Hydroxyisobutyrate  (cytosol)

320. Pyrimidine-5'-nucleotide phosphoribo(deoxyribo)hydrolase (rxn01562), EC 3.2.2.10
   H2O + Pyrimidine 5'-nucleotide -> 3 H+ + ribose-5-phosphate + Pyrimidine  (cytosol)

321. Purine nucleoside:orthophosphate ribosyltransferase (rxn01684), EC 2.4.2.1
   Phosphate + H+ + Nebularine <-> Purine + Ribose 1-phosphate  (cytosol)

322. Shikimate:NADP+ 5-oxidoreductase (rxn01741), EC 1.1.1.25
   NADPH + H+ + 5-Dehydroshikimate -> NADP + Shikimate  (cytosol)

323. L-Arabinono-1,5-lactone lactonohydrolase (rxn01829), EC 3.1.1.17
   H2O + L-Arabinono-1,5-lactone -> H+ + L-Arabinonate  (cytosol)

324. Lactaldehyde:NAD+ 1-oxidoreductase (rxn01835), EC 1.1.1.21
   NADH + H+ + 2-Oxopropanal -> NAD + Lactaldehyde  (cytosol)

325. Propane-1,2-diol:NAD+ 1-oxidoreductase (rxn01879), EC 1.1.1.21
   NADPH + H+ + Lactaldehyde -> NADP + 1,2-Propanediol  (cytosol)

326. Cyclopentanol:NAD+ oxidoreductase (rxn01855), EC 1.1.1.163
   NADH + H+ + Cyclopentanone -> NAD + Cyclopentanol  (cytosol)

327. 5alpha-cholestan-3-one:NADP+ delta7-oxidoreductase (rxn01901), EC 1.3.1.22
   NADPH + H+ + Cholestenone -> NADP + 5alpha-Cholestan-3-one  (cytosol)

328. D-O-Phosphoserine phosphohydrolase (rxn02046), EC 3.1.3.3
   H2O + D-O-Phosphoserine -> Phosphate + H+ + D-Serine  (cytosol)

329. dTDPglucose 4-epimerase (rxn02138), EC 5.1.3.2
   dTDPglucose <-> dTDP-galactose  (cytosol)

330. 2-Acetolactate methylmutase (rxn02187), EC 5.4.99.3, 1.1.1.86
   2-Oxo-3-hydroxyisovalerate -> ALCTT  (cytosol)

331. 3'-Ribonucleotide phosphohydrolase (rxn02195), EC 3.1.3.6
   H2O + 3'-Ribonucleotide -> Phosphate + H+ + Ribonucleoside  (cytosol)

332. Nucleoside-2',3'-cyclic-phosphate 3'-nucleotidohydrolase (rxn02454), EC 3.1.4.16
   H2O + 2',3'-Cyclic nucleotide -> Nucleoside 3'-phosphate  (cytosol)

333. Galactosylglycerol galactohydrolase (rxn02581), EC 3.2.1.23
   H2O + Galactosylglycerol -> Glycerol + Galactose  (cytosol)

334. (S,S)-Butane-2,3-diol:NAD+ oxidoreductase (rxn02632), EC 1.1.1.76
   NAD + (S,S)-2,3-Butanediol <-> NADH + H+ + (S)-Acetoin  (cytosol)

335. Digalactosylceramide galactohydrolase (rxn02822), EC 3.2.1.22
   H2O + Digalactosylceramide -> Galactose + Cerebroside  (cytosol)

336. L-Glutaminyl-peptide gamma-gluramyltransferase (cyclizing) (rxn02849), EC 2.3.2.5
   H+ + L-Glutaminyl-peptide -> NH3 + 5-Oxoprolyl-peptide  (cytosol)

337. N-Acetylmuramoyl-Ala amidohydrolase (rxn02875), EC 3.5.1.28
   H2O + N-Acetylmuramoyl-Ala <-> L-Alanine + N-Acetyl-D-muramoate  (cytosol)

338. N-Acetylmuramoyl-Ala amidohydrolase (rxn14346), EC 3.5.1.28
   H2O + N-Acetylmuramoyl-Ala <-> L-Alanine + N-Acetylmuramate  (cytosol)

339. O-Succinylbenzoyl-CoA 1,4-dihydroxy-2-naphthoate-lyase (rxn02898), EC 4.1.3.36
   Succinylbenzoyl-CoA -> CoA + 1-4-Dihydroxy-2-naphthoate  (cytosol)

340. Trihexosylceramide N-acetylhexosaminohydrolase (rxn02922), EC 3.2.1.52
   H2O + Globoside -> N-Acetyl-D-chondrosamine + Trihexosylceramide  (cytosol)

341. 3-Phospho-D-erythronate hydro-lyase (rxn02936), EC 4.2.1.11
   3-Phospho-D-erythronate <-> H2O + Phosphoenol-4-deoxy-3-tetrulosonate  (cytosol)

342. (S)-4-Amino-5-oxopentanoate:NADP+ 5-oxidoreductase (rxn02990), EC 1.2.1.41
   NADP + Phosphate + L-Glutamate1-semialdehyde <-> NADPH + L-Glutamyl 1-phosphate  (cytosol)

343. Androstan-3alpha,17beta-diol:NAD+ oxidoreductase (rxn03008), EC 1.1.1.53
   NADH + H+ + Androstanolone -> NAD + Androstan-3alpha,17beta-diol  (cytosol)

344. UDPgalactose:beta-D-galactosyl-1,4-N-acetyl-D-glucosamine (rxn03123), EC 2.4.1.87
   UDP-galactose + N-Acetyllactosamine <-> UDP + alpha-D-Galactosyl-1,3-beta-D-galactosyl-1,4-N-acetyl-D-glucosamine  (cytosol)

345. UDPgalactose:beta-D-galactosyl-beta-1,4-N-acetyl-D-glucosaminyl- (rxn03158), EC 2.4.1.87
   UDP-galactose + beta-D-Galactosyl-beta-1,4-N-acetyl-D-glucosaminylglycopeptide <-> UDP + alpha-D-Galactosyl-1,3-D-galactosylbeta-1,4-N-acetyglucosaminyl- glycopeptide  (cytosol)

346. ATP:L-methione S-adenosyltransferase (rxn03264), EC 2.5.1.6
   H2O + ATP + Selenomethionine <-> Phosphate + PPi + Se-Adenosylselenomethionine  (cytosol)

347. dTDP-6-deoxy-L-mannose:NADP+ 4-oxidoreductase (rxn03269), EC 1.1.1.133
   NADPH + H+ + GDP-4-oxo-L-rhamnose -> NADP + GDP-L-rhamnose  (cytosol)

348. rxn03282, EC 1.1.1.1
   NAD + 5beta-Cholestane-3alpha,7alpha,26-triol <-> NADH + H+ + 3alpha,7alpha-Dihydroxy-5beta-cholestan-26-al  (cytosol)

349. Se-Adenosylselenohomocysteine hydrolase (rxn03378), EC 3.3.1.1
   H2O + Se-Adenosylselenohomocysteine <-> Adenosine + Selenohomocysteine  (cytosol)

350. Bilirubin beta-diglucuronide glucuronosohydrolase (rxn03387), EC 3.2.1.31
   2 H2O + 4 H+ + Bilirubin-bisglucuronoside -> 2 Glucuronate + D-Urobilinogen  (cytosol)

351. Bilirubin beta-diglucuronide glucuronosohydrolase (rxn11641), EC 1.-.-.-, 3.2.1.31
   2 H2O + 6 H+ + Bilirubin-bisglucuronoside + Donor <-> 2 Glucuronate + D-Urobilinogen + Oxidized donor  (cytosol)

352. Undecaprenyl-diphospho-N-acetylmuramoyl-(N-acetylglucosamine)- (rxn03409), EC 6.3.1.2
   ATP + NH3 + Undecaprenyl-diphospho-N-acetylmuramoyl--N-acetylglucosamine-L-ala-D-glu-meso-2-6-diaminopimeloyl-D-ala-D-ala -> ADP + Phosphate + H+ + Undecaprenyl-diphospho-N-acetylmuramoyl-(N-acetylglucosamine)-L-alanyl-D-glutaminyl-meso-2,6-diaminopimeloyl-D-alanyl-D-alanine  (cytosol)

353. Gal-beta1->3GalNAc-beta1->4Gal-beta1->4Glc-beta1->1'Cer (rxn03462), EC 3.2.1.23
   H2O + GA1 -> Galactose + GA2  (cytosol)

354. beta-D-Galactosyl-1,4-beta-D-glucosylceramide (rxn02495), EC 3.2.1.52
   H2O + GA2 -> N-Acetyl-D-chondrosamine + LacCer  (cytosol)

355. Acylneuraminyl hydrolase (rxn03465), EC 3.2.1.18
   H2O + GQ1 -> Neu5Ac + GT1b  (cytosol)

356. rxn03467, EC 3.2.1.18
   H2O + GT1b -> Neu5Ac + GD1b  (cytosol)

357. rxn03548, EC 1.1.1.1
   trans-3-Chloro-2-propene-1-ol -> 2 H+ + 3-Chloroallyl aldehyde  (cytosol)

358. rxn03549, EC 1.1.1.1
   cis-3-Chloro-2-propene-1-ol -> 2 H+ + 3-Chloroallyl aldehyde  (cytosol)

359. nitric oxide, NAD(P)H2:oxygen oxidoreductase (rxn03990), EC 1.14.12.17
   NADH + 2 O2 + 2 NO -> NAD + H+ + 2 Nitrate  (cytosol)

360. nitric oxide, NADPH2:oxygen oxidoreductase (rxn03991), EC 1.14.12.17
   NADPH + 2 O2 + 2 NO -> NADP + H+ + 2 Nitrate  (cytosol)

361. rxn04866, EC 1.1.1.271
   NADPH + H+ + GDP-4-keto-6-L-deoxygalactose -> NADP + GDP-L-fucose  (cytosol)

362. GDP-L-fucose:beta-D-galactosyl-N-acetyl-D-glucosaminyl-R (rxn03132), EC 2.4.1.65
   GDP-L-fucose + 1,3-beta-D-Galactosyl-N-acetyl-D-glucosaminyl-R <-> GDP + 1,3-beta-D-Galactosyl-(alpha-1,4-L-fucosyl)-N-acetyl-D-glucosaminyl- R  (cytosol)

363. GDP-L-fucose:1,4-beta-D-galactosyl-N-acetyl-D-glucosaminyl-R (rxn06400), EC 2.4.1.152
   GDP-L-fucose + 1,4-beta-Galactosyl-N-acetyl-D-glucosaminyl-R <-> GDP + 1,4-beta-D-Galactosyl-(alpha-1,3-L-fucosyl)-N-acetyl-D-glucosaminyl- R  (cytosol)

364. GDP-L-fucose:beta-D-galactosyl-R 2-fucosyltransferase (rxn06581), EC 2.4.1.69
   GDP-L-fucose + beta-D-Galactosyl-R <-> GDP + alpha-L-Fucosyl-1,2-beta-D-galactosyl-R  (cytosol)

365. L-iditol:NAD+ 2-oxidoreductase (rxn04943), EC 1.1.1.14
   NADH + H+ + L-Sorbose -> NAD + L-Iditol  (cytosol)

366. CoA:NADP+ oxidoreductase (rxn04960), EC 1.8.1.14
   NADPH + H+ + CoA-disulfide -> NADP + 2 CoA  (cytosol)

367. di-trans,poly-cis-decaprenyl-diphosphate:isopentenyl-diphosphate (rxn05030), EC 2.5.1.31
   Isopentenyldiphosphate + all trans Decaprenyl diphosphate -> PPi + Bactoprenyl diphosphate  (cytosol)

368. murein polymerizing transglycosylase 2 (three linked units) (rxn08958)
   Undecaprenyl-diphospho-N-acetylmuramoyl--N-acetylglucosamine-L-ala-D-glu-meso-2-6-diaminopimeloyl-D-ala-D-ala + two linked disacharide pentapeptide murein units (uncrosslinked, middle of chain) <-> Bactoprenyl diphosphate + three linked disacharide pentapeptide murein units (uncrosslinked, middle of chain)  (cytosol)

369. murein crosslinking transpeptidase 1A:(A2pm->D-ala) (periplasm) (rxn08889)
   three linked disacharide pentapeptide murein units (uncrosslinked, middle of chain) <-> 2 D-Alanine + three disacharide linked murein units (pentapeptide crosslinked tetrapeptide (A2pm->D-ala) tetrapeptide corsslinked tetrapeptide (A2pm->D-ala)) (middle of chain)  (cytosol)

370. murein D,D-carboxypeptidase (murein5px4p) (periplasm) (rxn08890), EC 3.4.16.4
   H2O + two disacharide linked murein units, pentapeptide crosslinked tetrapeptide (A2pm->D-ala) (middle of chain) <-> D-Alanine + two disacharide linked murein units, tetrapeptide corsslinked tetrapeptide (A2pm->D-ala) (middle of chain)  (cytosol)

371. murein D,D-carboxypeptidase (murein5px4px4p) (periplasm) (rxn08891), EC 3.4.16.4
   H2O + three disacharide linked murein units (pentapeptide crosslinked tetrapeptide (A2pm->D-ala) tetrapeptide corsslinked tetrapeptide (A2pm->D-ala)) (middle of chain) <-> D-Alanine + three disacharide linked murein units (tetrapeptide crosslinked tetrapeptide (A2pm->D-ala) & tetrapeptide corsslinked tetrapeptide (A2pm->D-ala)) (middle of chain)  (cytosol)

372. murein D,D-carboxypeptidase (murein5p5p) (periplasm) (rxn08892), EC 3.4.16.4
   H2O + two linked disacharide pentapeptide murein units (uncrosslinked, middle of chain) <-> D-Alanine + two linked disacharide pentapeptide and tetrapeptide murein units (uncrosslinked, middle of chain)  (cytosol)

373. murein D,D-carboxypeptidase (murein5p4p) (periplasm) (rxn08893), EC 3.4.16.4
   H2O + two linked disacharide pentapeptide and tetrapeptide murein units (uncrosslinked, middle of chain) <-> D-Alanine + two linked disacharide tetrapeptide murein units (uncrosslinked, middle of chain)  (cytosol)